Pathway: Ether lipid metabolism - Sardina pilchardus (sardine)
KEGG pathway spil00565
Organism: Sardina pilchardus (sardine) (Eukaryotes > Animals > Fishes > other Teleostei)
The steps and any description are KEGG's general ones. This genome's genes are matched to them by orthology.
Class: Metabolism > Lipid metabolism

## Sulfoglycolipids biosynthesis, ceramide/1-alkyl-2-acylglycerol => sulfatide/seminolipid (module M00067, complete in this genome)
1) N-Acylsphingosine => Galactosylceramide. UDP-alpha-D-galactose + N-Acylsphingosine <=> UDP + Galactosylceramide (R01500, EC 2.4.1.47). Catalysed by ceramide galactosyltransferase: ugt8 (134060305).
2) Galactosylceramide => Sulfatide. 3'-Phosphoadenylyl sulfate + Galactosylceramide <=> Adenosine 3',5'-bisphosphate + Sulfatide (R04017, EC 2.8.2.11). Catalysed by galactosylceramide sulfotransferase: gal3st1b (134071658), 134075884, gal3st1a (134089522).
3) New starting compound: 1-Alkyl-2-acylglycerol => Galactosyl-1-alkyl-2-acylglycerol. 1-Alkyl-2-acylglycerol + UDP-alpha-D-galactose <=> Galactosyl-1-alkyl-2-acylglycerol + UDP (R10804, EC 2.4.1.47). Catalysed by ceramide galactosyltransferase: ugt8.
4) Galactosyl-1-alkyl-2-acylglycerol => Seminolipid. 3'-Phosphoadenylyl sulfate + Galactosyl-1-alkyl-2-acylglycerol <=> Adenosine 3',5'-bisphosphate + Seminolipid (R10805, EC 2.8.2.11). Catalysed by galactosylceramide sulfotransferase: gal3st1b, 134075884, gal3st1a.

## Further reactions
* 1-(1-Alkenyl)-sn-glycero-3-phosphocholine => sn-Glycero-3-phosphocholine. 1-(1-Alkenyl)-sn-glycero-3-phosphocholine + H2O <=> Aldehyde + sn-Glycero-3-phosphocholine (R02745, EC 3.3.2.2). Catalysed by alkenylglycerophosphocholine hydrolase: tmem86b (134076678), tmem86a (134094108).
* sn-Glycero-3-phosphoethanolamine => 1-(1-Alkenyl)-sn-glycero-3-phosphoethanolamine. 1-(1-Alkenyl)-sn-glycero-3-phosphoethanolamine + H2O <=> Aldehyde + sn-Glycero-3-phosphoethanolamine (R03415, EC 3.3.2.2). Catalysed by alkenylglycerophosphocholine hydrolase: tmem86b, tmem86a.
* 1-(1-Alkenyl)-sn-glycero-3-phosphoethanolamine => O-1-Alk-1-enyl-2-acyl-sn-glycero-3-phosphoethanolamine. Acyl-CoA + 1-(1-Alkenyl)-sn-glycero-3-phosphoethanolamine <=> CoA + O-1-Alk-1-enyl-2-acyl-sn-glycero-3-phosphoethanolamine (R04413, EC 2.3.1.121). Catalysed by lysophospholipid acyltransferase: lpcat4 (134060313).
* O-1-Alk-1-enyl-2-acyl-sn-glycero-3-phosphoethanolamine => 1-(1-Alkenyl)-sn-glycero-3-phosphoethanolamine. O-1-Alk-1-enyl-2-acyl-sn-glycero-3-phosphoethanolamine + H2O <=> 1-(1-Alkenyl)-sn-glycero-3-phosphoethanolamine + Carboxylate (R07379, EC 3.1.1.4). Catalysed by secretory phospholipase A2: proca1 (134099646); calcium-independent phospholipase A2: pla2g6 (134095132); HRAS-like suppressor 3: 134080104.
* 1-(1-Alkenyl)-sn-glycero-3-phosphoethanolamine => 1-(1-Alkenyl)-sn-glycerol. 1-(1-Alkenyl)-sn-glycero-3-phosphoethanolamine + H2O <=> 1-(1-Alkenyl)-sn-glycerol + Ethanolamine phosphate (R07380, EC 3.1.4.-). Catalysed by ectonucleotide pyrophosphatase/phosphodiesterase family member 6: 134069002, 134069030.
* 1-(1-Alkenyl)-sn-glycero-3-phosphoethanolamine => 1-(1-Alkenyl)-sn-glycero-3-phosphate. 1-(1-Alkenyl)-sn-glycero-3-phosphoethanolamine + H2O <=> 1-(1-Alkenyl)-sn-glycero-3-phosphate + Ethanolamine (R07388, EC 3.1.4.39). Catalysed by ectonucleotide pyrophosphatase/phosphodiesterase family member 2: enpp2l (134072202), enpp2 (134076037); lysophospholipase D: gdpd3a (134070371), gdpd3b (134076196), gdpd1 (134099768).
* O-1-Alk-1-enyl-2-acyl-sn-glycero-3-phosphoethanolamine <=> 1-Alkenyl-2-acylglycerol. O-1-Alk-1-enyl-2-acyl-sn-glycero-3-phosphoethanolamine + CMP <=> 1-Alkenyl-2-acylglycerol + CDP-ethanolamine (R07384, EC 2.7.8.1). Catalysed by ethanolaminephosphotransferase: selenoi (134097797); choline/ethanolamine phosphotransferase: 134087444, cept1b (134092946).
* O-1-Alk-1-enyl-2-acyl-sn-glycero-3-phosphoethanolamine => 2-Acyl-1-(1-alkenyl)-sn-glycero-3-phosphate. O-1-Alk-1-enyl-2-acyl-sn-glycero-3-phosphoethanolamine + H2O <=> 2-Acyl-1-(1-alkenyl)-sn-glycero-3-phosphate + Ethanolamine (R07385, EC 3.1.4.4). Catalysed by phospholipase D1/2: pld1a (134064229), pld1b (134065746), si:ch211-168k14.2 (134078003), pld2 (134080128); phospholipase D3/4: 134067451, pld3 (134099978).
* 1-Alkyl-2-acetyl-sn-glycerol => 2-Acetyl-1-alkyl-sn-glycero-3-phosphocholine. CDP-choline + 1-Alkyl-2-acetyl-sn-glycerol <=> CMP + 2-Acetyl-1-alkyl-sn-glycero-3-phosphocholine (R04321, EC 2.7.8.2). Catalysed by diacylglycerol cholinephosphotransferase: chpt1 (134062108); choline/ethanolamine phosphotransferase: 134087444, cept1b.
* 2-Acetyl-1-alkyl-sn-glycero-3-phosphocholine => 1-Organyl-2-lyso-sn-glycero-3-phosphocholine. 2-Acetyl-1-alkyl-sn-glycero-3-phosphocholine + H2O <=> 1-Organyl-2-lyso-sn-glycero-3-phosphocholine + Acetate (R04452, EC 3.1.1.47). Catalysed by platelet-activating factor acetylhydrolase: pla2g7 (134097334); platelet-activating factor acetylhydrolase IB subunit alpha: pafah1b1b (134080491), pafah1b1a (134099131); platelet-activating factor acetylhydrolase IB subunit beta/gamma: pafah1b2 (134080434), pafah1b3 (134082962).
* 1-Organyl-2-lyso-sn-glycero-3-phosphocholine => 2-Acetyl-1-alkyl-sn-glycero-3-phosphocholine. Acetyl-CoA + 1-Organyl-2-lyso-sn-glycero-3-phosphocholine <=> CoA + 2-Acetyl-1-alkyl-sn-glycero-3-phosphocholine (R03437, EC 2.3.1.67). Catalysed by lysophosphatidylcholine acyltransferase / lyso-PAF acetyltransferase: lpcat1 (134072973), 134082269, lpcat2 (134095952); lysophospholipid acyltransferase: lpcat4.
* 1-Organyl-2-lyso-sn-glycero-3-phosphocholine => 1-Radyl-2-acyl-sn-glycero-3-phosphocholine. Acyl-CoA + 1-Organyl-2-lyso-sn-glycero-3-phosphocholine <=> CoA + 1-Radyl-2-acyl-sn-glycero-3-phosphocholine (R03438, EC 2.3.1.23). Catalysed by lysophosphatidylcholine acyltransferase / lyso-PAF acetyltransferase: lpcat1, 134082269, lpcat2.
* 1-Radyl-2-acyl-sn-glycero-3-phosphocholine => 1-Organyl-2-lyso-sn-glycero-3-phosphocholine. 1-Radyl-2-acyl-sn-glycero-3-phosphocholine + H2O <=> 1-Organyl-2-lyso-sn-glycero-3-phosphocholine + Carboxylate (R07387, EC 3.1.1.4). Catalysed by secretory phospholipase A2: proca1; calcium-independent phospholipase A2: pla2g6; HRAS-like suppressor 3: 134080104.
* 2-Acyl-1-alkyl-sn-glycero-3-phosphate => 1-Alkyl-2-acylglycerol. 2-Acyl-1-alkyl-sn-glycero-3-phosphate + H2O <=> 1-Alkyl-2-acylglycerol + Orthophosphate (R04162, EC 3.1.3.4). Catalysed by phospholipid phosphatase: plpp1a (134101425), plpp3 (134102467).
* 1-Alkyl-2-acylglycerol => 1-Alkyl-2-acylglycerophosphoethanolamine. CDP-ethanolamine + 1-Alkyl-2-acylglycerol <=> CMP + 1-Alkyl-2-acylglycerophosphoethanolamine (R06364, EC 2.7.8.1). Catalysed by ethanolaminephosphotransferase: selenoi; choline/ethanolamine phosphotransferase: 134087444, cept1b.
* 1-Alkyl-2-acylglycerophosphoethanolamine => O-1-Alk-1-enyl-2-acyl-sn-glycero-3-phosphoethanolamine. 1-Alkyl-2-acylglycerophosphoethanolamine + 2 Ferrocytochrome b5 + Oxygen + 2 H+ <=> O-1-Alk-1-enyl-2-acyl-sn-glycero-3-phosphoethanolamine + 2 Ferricytochrome b5 + 2 H2O (R04571, EC 1.14.19.77). Catalysed by plasmanylethanolamine desaturase: peds1b (134087363), peds1a (134094230).
* 1-Alkyl-2-acylglycerol => 1-Radyl-2-acyl-sn-glycero-3-phosphocholine. 1-Alkyl-2-acylglycerol + CDP-choline <=> 1-Radyl-2-acyl-sn-glycero-3-phosphocholine + CMP (R07389, EC 2.7.8.2). Catalysed by diacylglycerol cholinephosphotransferase: chpt1; choline/ethanolamine phosphotransferase: 134087444, cept1b.
* Acylglycerone phosphate => O-Alkylglycerone phosphate. Acylglycerone phosphate + Long-chain alcohol <=> O-Alkylglycerone phosphate + Long-chain acid anion (R04311, EC 2.5.1.26). Catalysed by alkyldihydroxyacetonephosphate synthase: agps (134078159).

## Modules complete in this genome
* Sulfoglycolipids biosynthesis, ceramide/1-alkyl-2-acylglycerol => sulfatide/seminolipid (M00067)
